Pathway: Methane metabolism - Sphingomonas rhizophila
KEGG pathway srhi00680
Organism: Sphingomonas rhizophila (Prokaryotes > Bacteria > Alphaproteobacteria > Sphingomonas)
Genes are placed on KEGG's reference pathway by orthology. The organism may not use every step.
Class: Metabolism > Energy metabolism

Methane is metabolized principally by methanotrophs and methanogens in the global carbon cycle. Methanotrophs consume methane as the only source of carbon, while methanogens produce methane as a metabolic byproduct. Methylotrophs, which are microorganisms that can obtain energy for growth by oxidizing one-carbon compounds, such as methanol and methane, are situated between methanotrophs and methanogens. Methanogens can obtain energy for growth by converting a limited number of substrates to methane under anaerobic conditions. Three types of methanogenic pathways are known: CO2 to methane, methanol to methane, and acetate to methane. Methanogens use 2-mercaptoethanesulfonate (CoM; coenzyme M) as the terminal methyl carrier in methanogenesis and have four enzymes for CoM biosynthesis. Coenzyme B-Coenzyme M heterodisulfide reductase (Hdr), requiring for the final reaction steps of methanogenic pathway, is divided into two types: cytoplasmic HdrABC in most methanogens and membrane-bound HdrED in Methanosarcina species. In methanotrophs and methyltrophs methane is oxidized to form formaldehyde, which is at the diverging point for further oxidation to CO2 for energy source and assimilation for biosynthesis. There are three pathways that convert formaldehyde to C2 or C3 compounds: serine pathway, ribulose monophosphate pathway, and xylulose monophosphate pathway. The first two pathways are found in prokaryotes and the third is found in yeast. As a special case of methylotrophs, various amines can be used as carbon sources in trimethylamine metabolism.

[Serine biosynthesis, glycerate-3P => serine (module M00020, complete in this genome)]
(1) 3-Phospho-D-glycerate => 3-Phosphonooxypyruvate. 3-Phospho-D-glycerate + NAD+ <=> 3-Phosphonooxypyruvate + NADH + H+ (R01513, EC 1.1.1.95). Catalysed by D-3-phosphoglycerate dehydrogenase / 2-oxoglutarate reductase: H9L12_00655.
(2) 3-Phosphonooxypyruvate => O-Phospho-L-serine. O-Phospho-L-serine + 2-Oxoglutarate <=> 3-Phosphonooxypyruvate + L-Glutamate (R04173, EC 2.6.1.52). Catalysed by phosphoserine aminotransferase: H9L12_00660.
(3) O-Phospho-L-serine => L-Serine. O-Phospho-L-serine + H2O <=> L-Serine + Orthophosphate (R00582, EC 3.1.3.3). Catalysed by phosphoserine phosphatase: serB (H9L12_04095).

[Further reactions]
- Glycine => L-Serine. 5,10-Methylenetetrahydrofolate + Glycine + H2O <=> Tetrahydrofolate + L-Serine (R00945, EC 2.1.2.1). Catalysed by glycine hydroxymethyltransferase: H9L12_06205.
- 2-Phospho-D-glycerate <=> Phosphoenolpyruvate. 2-Phospho-D-glycerate <=> Phosphoenolpyruvate + H2O (R00658, EC 4.2.1.11). Catalysed by enolase 1/2/3: eno (H9L12_04715).
- Phosphoenolpyruvate => Oxaloacetate. Orthophosphate + Oxaloacetate <=> H2O + Phosphoenolpyruvate + CO2 (R00345, EC 4.1.1.31). Catalysed by phosphoenolpyruvate carboxylase: ppc (H9L12_04040).
- Oxaloacetate => (S)-Malate. (S)-Malate + NAD+ <=> Oxaloacetate + NADH + H+ (R00342, EC 1.1.1.37). Catalysed by malate dehydrogenase: mdh (H9L12_08780).
- (2R)-3-Sulfolactate => 3-Sulfopyruvate. (2R)-3-Sulfolactate + NAD+ <=> 3-Sulfopyruvate + NADH + H+ (R07136, EC 1.1.1.37). Catalysed by malate dehydrogenase: mdh.
- Glycerone phosphate <=> D-Fructose 1,6-bisphosphate. D-Fructose 1,6-bisphosphate <=> Glycerone phosphate + D-Glyceraldehyde 3-phosphate (R01068, EC 4.1.2.13). Catalysed by fructose-bisphosphate aldolase, class I: H9L12_05945.
- D-Fructose 1,6-bisphosphate => D-Fructose 6-phosphate. D-Fructose 1,6-bisphosphate + H2O <=> D-Fructose 6-phosphate + Orthophosphate (R00762, EC 3.1.3.11). Catalysed by fructose-1,6-bisphosphatase II / sedoheptulose-1,7-bisphosphatase: glpX (H9L12_00440).
- L-Serine => 5,10-Methylenetetrahydromethanopterin. L-Serine + 5,6,7,8-Tetrahydromethanopterin <=> 5,10-Methylenetetrahydromethanopterin + Glycine + H2O (R09099, EC 2.1.2.1). Catalysed by glycine hydroxymethyltransferase: H9L12_06205.
- 2-Phospho-D-glycerate <=> 3-Phospho-D-glycerate (R01518, EC 5.4.2.11). Catalysed by 2,3-bisphosphoglycerate-dependent phosphoglycerate mutase: gpmA (H9L12_12520).
- S-(Hydroxymethyl)glutathione => S-Formylglutathione. S-(Hydroxymethyl)glutathione + NAD+ <=> S-Formylglutathione + NADH + H+ (R06983, EC 1.1.1.284). Catalysed by S-(hydroxymethyl)glutathione dehydrogenase / alcohol dehydrogenase: H9L12_00195.
- S-Formylglutathione => Formate. S-Formylglutathione + H2O <=> Formate + Glutathione (R00527, EC 3.1.2.12). Catalysed by S-formylglutathione hydrolase: fghA (H9L12_00205).

[Compounds on the reference map, across all species]
CO2; Pyruvate; Acetyl-CoA; Acetate; Oxaloacetate; Glycine; Glyoxylate; Formate; L-Serine; Formaldehyde; Phosphoenolpyruvate; L-Tyrosine; D-Fructose 6-phosphate; Tetrahydrofolate; Glycerone phosphate; D-Glyceraldehyde 3-phosphate; Methanol; 5,10-Methylenetetrahydrofolate; (S)-Malate; Hydroxypyruvate; Glycerone; 3-Phospho-D-glycerate; D-Ribulose 5-phosphate; Methylamine; Acetyl phosphate; D-Xylulose 5-phosphate; CO; D-Glycerate; 2-Oxoadipate; D-Fructose 1,6-bisphosphate; Tyramine; Dimethylamine; Trimethylamine; Sulfoacetaldehyde; 2-Phospho-D-glycerate; Methanofuran; Coenzyme F420; Formylmethanofuran; O-Phospho-L-serine; S-Formylglutathione; N-Methyl-L-glutamate; Reduced coenzyme F420; Trimethylamine N-oxide; 5,6,7,8-Tetrahydromethanopterin; 5-Formyl-5,6,7,8-tetrahydromethanopterin; Methane; 3-Phosphonooxypyruvate; Coenzyme M; 2-(Methylthio)ethanesulfonate; 5,10-Methenyltetrahydromethanopterin; L-Malyl-CoA; 5,10-Methylenetetrahydromethanopterin; 5-Methyl-5,6,7,8-tetrahydromethanopterin; Coenzyme B; 5-Amino-6-(1-D-ribitylamino)uracil; Coenzyme M 7-mercaptoheptanoylthreonine-phosphate heterodisulfide; 3-Sulfopyruvate; D-arabino-Hex-3-ulose 6-phosphate; (2R)-O-Phospho-3-sulfolactate; (2R)-3-Sulfolactate; S-(Hydroxymethyl)glutathione; (R)-(Homo)2-citrate; 2-Oxopimelate; 2-Oxosuberate; 7-Oxoheptanoic acid; 7-Mercaptoheptanoic acid; 7-Mercaptoheptanoylthreonine; (-)-threo-Iso(homo)2-citrate; (R)-(Homo)3-citrate; (-)-threo-Iso(homo)3-citrate; 5-Methyl-H4SPT; Tetrahydrosarcinapterin; Coenzyme F420-3; Coenzyme F420-1; Coenzyme F420-0; 7,8-Didemethyl-8-hydroxy-5-deazariboflavin; (2S)-Lactyl-2-diphospho-5'-guanosine; (2S)-2-Phospholactate; cis-(Homo)2-aconitate; cis-(Homo)3-aconitate; gamma-Glutamyltyramine; (5-Formylfuran-3-yl)methyl phosphate; [5-(Aminomethyl)furan-3-yl]methyl phosphate; [5-(Aminomethyl)furan-3-yl]methyl diphosphate; (4-{4-[2-(gamma-L-Glutamylamino)ethyl]phenoxymethyl}furan-2-yl)methanamine; 5-Amino-5-(4-hydroxybenzyl)-6-(D-ribitylimino)-5,6-dihydrouracil; Dehydro coenzyme F420-0; Enolpyruvoyl-2-diphospho-5'-guanosine

[Modules complete in this genome]
- Serine biosynthesis, glycerate-3P => serine (M00020)

[Related pathways]
- Glycolysis / Gluconeogenesis; Pentose phosphate pathway; Glycine, serine and threonine metabolism; Lysine biosynthesis; Glyoxylate and dicarboxylate metabolism; Other carbon fixation pathways; Riboflavin metabolism; Folate biosynthesis; Nitrogen metabolism; Sulfur metabolism
